Butanoate metabolism in Cryptosporidium hominis TU502
Subsystem of Path2Models BMID000000141970, a genome-scale metabolic model of Cryptosporidium hominis TU502. It holds 3 reactions and 2 genes.
The model assigns no subsystems; reactions are grouped by the KEGG pathway of their KEGG reaction, so a group may be only a fragment of its pathway. Arrows are two-way because the pipeline did not curate directions.

reaction | equation | compartment | EC | gene rule | PMID
MNXR2899_i: (S)-3-Hydroxybutanoyl-CoA:NAD+ oxidoreductase | H(+) + NADH(2-) + acetoacetyl-CoA(4-) <=> (S)-3-hydroxybutanoyl-CoA(4-) + NAD(+) | intracellular | 1.1.1.157, 1.1.1.211, 1.1.1.35 | Chro.30048 [Chro_30048] | -
MNXR5688_i: (S)-3-Hydroxybutanoyl-CoA:NADP+ oxidoreductase | H(+) + acetoacetyl-CoA(4-) + NADPH <=> (S)-3-hydroxybutanoyl-CoA(4-) + NADP(+) | intracellular | 1.1.1.157, 1.1.1.35 | Chro.30048 [Chro_30048] | -
MNXR5687_i: butanal:NAD+ oxidoreductase (CoA-acylating) | H(+) + NADH(2-) + butanoyl-CoA <=> butanal + CoA + NAD(+) | intracellular | 1.2.1.10, 1.2.1.57 | Chro.80199 [Chro_80199] | -

Genes: Chro.30048, Chro.80199